Organism: Virgisporangium aurantiacum. Proteins placed by automatic annotation (unreviewed entries).

Member: phosphoenolpyruvate guanylyltransferase (EC 2.7.7.105). Genes: cofC (Vau01_005900, A0A8J3YW99)
  phosphoenolpyruvate + GTP + H(+) = enolpyruvoyl-2-diphospho-5'-guanosine + diphosphate [RHEA:30519]

Pathway: coenzyme F420 biosynthesis (cofactor biosynthesis) in Virgisporangium aurantiacum.
